# One carbon pool by folate - Microbulbifer agarilyticus
KEGG pathway maga00670
Organism: Microbulbifer agarilyticus (Prokaryotes > Bacteria > other Gammaproteobacteria > Microbulbifer)
Genes are placed on KEGG's reference pathway by orthology. The organism may not use every step.
Only part of this genome's gene assignments is listed here.
Class: Metabolism > Metabolism of cofactors and vitamins

C1-unit interconversion, prokaryotes (module M00140, partly present):
1) Tetrahydrofolate <=> 5,10-Methylenetetrahydrofolate. 5,10-Methylenetetrahydrofolate + Glycine + H2O <=> Tetrahydrofolate + L-Serine (R00945, EC 2.1.2.1). Catalysed by glycine hydroxymethyltransferase: glyA (Mag101_03010).
2) 5,10-Methylenetetrahydrofolate <=> 5,10-Methenyltetrahydrofolate. 5,10-Methylenetetrahydrofolate + NADP+ <=> 5,10-Methenyltetrahydrofolate + NADPH (R01220, EC 1.5.1.5). Catalysed by methylenetetrahydrofolate dehydrogenase (NADP+) / methenyltetrahydrofolate cyclohydrolase: Mag101_07250.
3) 5,10-Methenyltetrahydrofolate <=> 10-Formyltetrahydrofolate. 5,10-Methenyltetrahydrofolate + H2O <=> 10-Formyltetrahydrofolate + H+ (R01655, EC 3.5.4.9). Catalysed by methylenetetrahydrofolate dehydrogenase (NADP+) / methenyltetrahydrofolate cyclohydrolase: Mag101_07250.
4) 10-Formyltetrahydrofolate <=> Tetrahydrofolate. Reaction R00943.

Methionine degradation (module M00035, partly present):
1) L-Methionine => S-Adenosyl-L-methionine. Orthophosphate + Diphosphate + S-Adenosyl-L-methionine <=> ATP + L-Methionine + H2O (R00177, EC 2.5.1.6). Catalysed by S-adenosylmethionine synthetase: Mag101_09705, Mag101_15965.
2) S-Adenosyl-L-methionine => S-Adenosyl-L-homocysteine. Reaction R04858.
3) S-Adenosyl-L-homocysteine => L-Homocysteine. S-Adenosyl-L-homocysteine + H2O <=> Adenosine + L-Homocysteine (R00192, EC 3.13.2.1). Catalysed by adenosylhomocysteinase: Mag101_09700, Mag101_15970.
4) L-Serine + L-Homocysteine => L-Cystathionine. Reaction R01290.

Further reactions:
* 5-Methyltetrahydrofolate <=> Tetrahydrofolate. 5-Methyltetrahydrofolate + L-Homocysteine <=> Tetrahydrofolate + L-Methionine (R00946, EC 2.1.1.13). Catalysed by 5-methyltetrahydrofolate--homocysteine methyltransferase: Mag101_09140.
* Tetrahydrofolate <=> 5,10-Methylenetetrahydrofolate. [Protein]-S8-aminomethyldihydrolipoyllysine + Tetrahydrofolate <=> Dihydrolipoylprotein + 5,10-Methylenetetrahydrofolate + Ammonia (R04125, EC 2.1.2.10). Catalysed by glycine cleavage system T protein (aminomethyltransferase): Mag101_02405, gcvT (Mag101_09620).
* 5,10-Methylenetetrahydrofolate <=> Dihydrofolate. dUMP + 5,10-Methylenetetrahydrofolate <=> Dihydrofolate + dTMP (R02101, EC 2.1.1.45). Catalysed by thymidylate synthase: Mag101_02465.
* Dihydrofolate <=> Tetrahydrofolate. Tetrahydrofolate + NAD+ <=> Dihydrofolate + NADH + H+ (R00936, EC 1.5.1.3). Catalysed by dihydrofolate reductase: Mag101_02470.
* Dihydrofolate <=> Tetrahydrofolate. Tetrahydrofolate + NADP+ <=> Dihydrofolate + NADPH + H+ (R00939, EC 1.5.1.3). Catalysed by dihydrofolate reductase: Mag101_02470.
* 5,10-Methylenetetrahydrofolate => 5-Methyltetrahydrofolate. 5-Methyltetrahydrofolate + NAD+ <=> 5,10-Methylenetetrahydrofolate + NADH + H+ (R07168, EC 1.5.1.54). Catalysed by methylenetetrahydrofolate reductase (NADH): Mag101_15975.
* 5,10-Methenyltetrahydrofolate => Folinic acid. Folinic acid <=> 5,10-Methenyltetrahydrofolate + H2O (R02300, EC 2.1.2.10). Catalysed by glycine cleavage system T protein (aminomethyltransferase): Mag101_02405, gcvT.
* Folinic acid => 5,10-Methenyltetrahydrofolate. ATP + Folinic acid + H+ <=> ADP + Orthophosphate + 5,10-Methenyltetrahydrofolate (R02301, EC 6.3.3.2). Catalysed by 5-formyltetrahydrofolate cyclo-ligase: Mag101_02350.
* 5,10-Methenyltetrahydrofolate => Tetrahydrofolate. 5'-Phosphoribosylglycinamide + 5,10-Methenyltetrahydrofolate + H2O <=> 5'-Phosphoribosyl-N-formylglycinamide + Tetrahydrofolate (R04326, EC 2.1.2.2). Catalysed by phosphoribosylglycinamide formyltransferase 1: Mag101_12490.
* 10-Formyltetrahydrofolate => Tetrahydrofolate. 10-Formyltetrahydrofolate + H2O <=> Formate + Tetrahydrofolate (R00944, EC 3.5.1.10). Catalysed by formyltetrahydrofolate deformylase: Mag101_04370.
* 10-Formyltetrahydrofolate <=> Tetrahydrofolate. 10-Formyltetrahydrofolate + 5'-Phosphoribosylglycinamide <=> Tetrahydrofolate + 5'-Phosphoribosyl-N-formylglycinamide (R04325, EC 2.1.2.2). Catalysed by phosphoribosylglycinamide formyltransferase 1: Mag101_12490.
* 10-Formyltetrahydrofolate <=> Tetrahydrofolate. 10-Formyltetrahydrofolate + 1-(5'-Phosphoribosyl)-5-amino-4-imidazolecarboxamide <=> Tetrahydrofolate + 1-(5'-Phosphoribosyl)-5-formamido-4-imidazolecarboxamide (R04560, EC 2.1.2.3). Catalysed by phosphoribosylaminoimidazolecarboxamide formyltransferase / IMP cyclohydrolase: Mag101_15820.
* Folate => Tetrahydrofolate. Tetrahydrofolate + 2 NAD+ <=> Folate + 2 NADH + 2 H+ (R00937, EC 1.5.1.3). Catalysed by dihydrofolate reductase: Mag101_02470.
* Folate => Tetrahydrofolate. Tetrahydrofolate + 2 NADP+ <=> Folate + 2 NADPH + 2 H+ (R00940, EC 1.5.1.3). Catalysed by dihydrofolate reductase: Mag101_02470.
* Folate <=> Dihydrofolate. Dihydrofolate + NAD+ <=> Folate + NADH + H+ (R02235, EC 1.5.1.3). Catalysed by dihydrofolate reductase: Mag101_02470.
* Folate <=> Dihydrofolate. Dihydrofolate + NADP+ <=> Folate + NADPH + H+ (R02236, EC 1.5.1.3). Catalysed by dihydrofolate reductase: Mag101_02470.

Other genes on the map:
* Mag101_04380: glycine dehydrogenase (aminomethyl-transferring) [K00281; EC 1.4.4.2]
* Mag101_09610: glycine dehydrogenase (aminomethyl-transferring) [K00281; EC 1.4.4.2]
* Mag101_05130: dihydrolipoyl dehydrogenase [K00382; EC 1.8.1.4]
* Mag101_11230: dihydrolipoyl dehydrogenase [K00382; EC 1.8.1.4]

Modules complete in this genome:
* Tetrahydrofolate biosynthesis, GTP => THF (M00126)
* Glycine cleavage system (M00621)
